# Ghdc
Organism: Mus musculus (translated from human by orthology)
Evidence: text mining, prediction, high-throughput screens or automatic expansion of pathway diagrams; not curated as such by hand
Identifier: Q99J23
Protein name: GH3 domain-containing protein

Text-mined or predicted regulation:
- Transcription factors without a cited paper, each regulates transcription of Ghdc: Ets1 [PAZAR, DoRothEA confidence D]